Organism: Planococcus halocryophilus. Proteins placed by automatic annotation (unreviewed entries).

Sub-pathway: phosphatidylethanolamine from CDP-diacylglycerol
Step 2 of 2: phosphatidylserine decarboxylase (EC 4.1.1.65). Genes: psd (BBI08_02960, A0A1C7DN85)
  a 1,2-diacyl-sn-glycero-3-phospho-L-serine + H(+) = a 1,2-diacyl-sn-glycero-3-phosphoethanolamine + CO2 [RHEA:20828]

Pathway: phosphatidylethanolamine biosynthesis (phospholipid metabolism) in Planococcus halocryophilus.
